Peptidyl-diphthamide biosynthesis in Hydatigera taeniaeformis

Class: Protein modification. Proteins placed by automatic annotation (unreviewed entries).

Member: diphthine--ammonia ligase (EC 6.3.1.14). Genes: TTAC_LOCUS8479 (A0A158RF03)
  diphthine-[translation elongation factor 2] + NH4(+) + ATP = diphthamide-[translation elongation factor 2] + AMP + diphosphate + H(+) [RHEA:19753]
Member: 2-(3-amino-3-carboxypropyl)histidine synthase (EC 2.5.1.108). Genes: TTAC_LOCUS11282 (A0A0R3XCM2)
  L-histidyl-[translation elongation factor 2] + S-adenosyl-L-methionine = 2-[(3S)-amino-3-carboxypropyl]-L-histidyl-[translation elongation factor 2] + S-methyl-5'-thioadenosine + H(+) [RHEA:36783]
Member: diphthine methyl ester synthase (EC 2.1.1.314). Genes: TTAC_LOCUS10312 (A0A0R3X9V2)
  2-[(3S)-amino-3-carboxypropyl]-L-histidyl-[translation elongation factor 2] + 4 S-adenosyl-L-methionine = diphthine methyl ester-[translation elongation factor 2] + 4 S-adenosyl-L-homocysteine + 3 H(+) [RHEA:42652]
Other members. Genes: TTAC_LOCUS8556 (A0A0R3X547)
